L-glutamate biosynthesis via GLT pathway in Brettanomyces naardenensis

Class: Amino-acid biosynthesis. Proteins placed by automatic annotation (unreviewed entries).

Sub-pathway: L-glutamate from 2-oxoglutarate and L-glutamine (NADP(+) route)
Step 1 of 1: glutamate synthase (NADPH) (EC 1.4.1.13); glutamate synthase (NADH) (EC 1.4.1.14). Genes: BRENAR_LOCUS3191 (A0A448YNG8)
  2 L-glutamate + NADP(+) = L-glutamine + 2-oxoglutarate + NADPH + H(+) [RHEA:15501]
  2 L-glutamate + NAD(+) = L-glutamine + 2-oxoglutarate + NADH + H(+) [RHEA:13753]
